L-arabinose degradation via L-ribulose in Paenibacillus crassostreae

Class: Carbohydrate degradation. Proteins placed by automatic annotation (unreviewed entries).

Sub-pathway: D-xylulose 5-phosphate from L-arabinose (bacterial route)
Step 1 of 3: L-arabinose isomerase (EC 5.3.1.4). Genes: araA (PNBC_11060, A0A167DN98)
  beta-L-arabinopyranose = L-ribulose [RHEA:14821]
Step 2 of 3: ribulokinase (EC 2.7.1.16). Genes: araB (PNBC_06450, A0A167FYJ4)
  D-ribulose + ATP = D-ribulose 5-phosphate + ADP + H(+) [RHEA:17601]
  L-ribulose + ATP = L-ribulose 5-phosphate + ADP + H(+) [RHEA:22072]
